Organism: Psychromonas ingrahamii 37, genome GCF_000015285.1 (Gammaproteobacteria); 18 of 23 orthologous groups of one pathway present.

- AroG1, 3-deoxy-D-arabino-heptulosonate 7-phosphate (DAHP) synthase (COG0722; EC 2.5.1.54): PING_RS01550 (WP_011768711.1, 353 aa), PING_RS07785 (WP_011769855.1, 349 aa)
  D-erythrose 4-phosphate + phosphoenolpyruvate + H2O = 7-phospho-2-dehydro-3-deoxy-D-arabino-heptonate + phosphate
- AroG2, 3-deoxy-D-arabino-heptulosonate 7-phosphate (DAHP) synthase (COG3200; EC 2.5.1.54): PING_RS09030 (WP_011770070.1, 448 aa)
  D-erythrose 4-phosphate + phosphoenolpyruvate + H2O = 7-phospho-2-dehydro-3-deoxy-D-arabino-heptonate + phosphate
- AroB, 3-dehydroquinate synthetase (COG0337; EC 4.2.3.4): PING_RS00880 (WP_011768591.1, 356 aa)
  7-phospho-2-dehydro-3-deoxy-D-arabino-heptonate = 3-dehydroquinate + phosphate
- AroQ, 3-dehydroquinate dehydratase (COG0757; EC 4.2.1.10): PING_RS16060 (WP_011771372.1, 149 aa)
  3-dehydroquinate = 3-dehydroshikimate + H2O
- AroE, Shikimate 5-dehydrogenase (COG0169; EC 1.1.1.25): PING_RS00425 (WP_011768504.1, 272 aa), PING_RS15470 (WP_011771258.1, 272 aa)
  shikimate + NADP(+) = 3-dehydroshikimate + NADPH + H(+)
- AroK, Shikimate kinase (COG0703; EC 2.7.1.71): PING_RS00875 (WP_011768590.1, 171 aa)
  shikimate + ATP = 3-phosphoshikimate + ADP + H(+)
- AroA, 5-enolpyruvylshikimate-3-phosphate synthase (COG0128; EC 2.5.1.19): PING_RS05920 (WP_011769518.1, 428 aa)
  3-phosphoshikimate + phosphoenolpyruvate = 5-O-(1-carboxyvinyl)-3-phosphoshikimate + phosphate
- AroC, Chorismate synthase (COG0082; EC 4.2.3.5): PING_RS05405 (WP_011769420.1, 362 aa)
  5-O-(1-carboxyvinyl)-3-phosphoshikimate = chorismate + phosphate
- PheA, Chorismate mutase (COG1605; EC 5.4.99.5): PING_RS01555 (WP_011768712.1, 375 aa)
  chorismate = prephenate
- PheA2, Prephenate dehydratase (COG0077; EC 4.2.1.51): PING_RS03310 (WP_011769039.1, 276 aa)
  prephenate + H(+) = 3-phenylpyruvate + CO2 + H2O
- TyrA, Prephenate dehydrogenase (COG0287; EC 1.3.1.12): PING_RS01555 (WP_011768712.1, 375 aa)
  prephenate + NAD(+) = 3-(4-hydroxyphenyl)pyruvate + CO2 + NADH
- TrpE, Anthranilate/para-aminobenzoate synthases component I (COG0147): PING_RS05625 (WP_011769462.1, 554 aa), PING_RS10265 (WP_011770306.1, 474 aa)
- PabA, Anthranilate/para-aminobenzoate synthase component II (glutamine amidotransferase) (COG0512): PING_RS05620 (WP_011769461.1, 200 aa), PING_RS18650 (WP_011771846.1, 194 aa)
- TrpD, Anthranilate phosphoribosyltransferase glycosyltransferase domain (COG0547; EC 2.4.2.18): PING_RS05615 (WP_011769460.1, 340 aa)
  N-(5-phospho-beta-D-ribosyl)anthranilate + diphosphate = 5-phospho-alpha-D-ribose 1-diphosphate + anthranilate
- TrpF, Phosphoribosylanthranilate isomerase (COG0135; EC 5.3.1.24): PING_RS05610 (WP_011769459.1, 469 aa)
  N-(5-phospho-beta-D-ribosyl)anthranilate = 1-(2-carboxyphenylamino)-1-deoxy-D-ribulose 5-phosphate
- TrpC, Indole-3-glycerol phosphate synthase (COG0134; EC 4.1.1.48): PING_RS05610 (WP_011769459.1, 469 aa)
  1-(2-carboxyphenylamino)-1-deoxy-D-ribulose 5-phosphate + H(+) = (1S,2R)-1-C-(indol-3-yl)glycerol 3-phosphate + CO2 + H2O
- TrpA, Tryptophan synthase alpha chain (COG0159; EC 4.2.1.20): PING_RS05600 (WP_011769457.1, 270 aa)
  (1S,2R)-1-C-(indol-3-yl)glycerol 3-phosphate + L-serine = D-glyceraldehyde 3-phosphate + L-tryptophan + H2O
- TrpB, Tryptophan synthase beta chain (COG0133; EC 4.2.1.20): PING_RS05605 (WP_011769458.1, 395 aa)
  (1S,2R)-1-C-(indol-3-yl)glycerol 3-phosphate + L-serine = D-glyceraldehyde 3-phosphate + L-tryptophan + H2O
Not found in this genome: AroGA (COG2876), AroD (COG0710), AroK2 (COG1685), AroH (COG4401), TrpB2 (COG1350)

Pathway or system: Aromatic amino acid biosynthesis.
